# Solute transport > carrier-mediated transport > DMT superfamily > NST-TPT group > nucleotide sugar transporter (UAfT)

Organism: Oryza sativa ssp. indica
Source: MapMan bin assignment (PLAZA 5.0)

Genes assigned to this bin (5):
- OsR498G0306883500.01
- OsR498G0511097100.01
- OsR498G0815131800.01
- OsR498G1119391900.01
- OsR498G1220899500.01

Identifier: 24.2.1.1.10
Parent bin: Solute transport > carrier-mediated transport > DMT superfamily > NST-TPT group
